Phytohormones > gibberellin > synthesis > ent-kaurene synthase
Arabidopsis thaliana, MapMan bin assignment (Mercator4 X4, Ensembl Plants 39)

Identifier: 11.6.1.2
Parent bin: Phytohormones > gibberellin > synthesis

Genes assigned to this bin (1):
- GA2 (Terpenoid cyclases/Protein prenyltransferases superfamily protein)
